One subsystem of EMBL GEMs Kushneria marisflavi SW32, a genome-scale metabolic model of Kushneria marisflavi SW32: 3 reactions and 3 genes.
The model file names no subsystems; reactions are grouped by the subsystem or pathway that their identifiers have in BiGG, VMH, KEGG or MetaCyc, so a group may be only a fragment of its pathway.

1. HSDx, EC 1.1.1.3
   L-Homoserine + NAD+ <-> L-Aspartate 4-semialdehyde + H+ + NADH  (cytosol)
   Genes: WP_086900862.1

2. L-allo-Threonine Aldolase, EC 4.1.2.5
   L-Allo-threonine -> Acetaldehyde + Glycine  (cytosol)
   Genes: WP_086901082.1 or WP_086901671.1

3. Threonine aldolase, EC 4.1.2.5
   L-Threonine -> Acetaldehyde + Glycine  (cytosol)
   Genes: WP_086901082.1 or WP_086901671.1

Subsystem: Glycine, serine, alanine, and threonine metabolism